Organism: Oceanithermus profundus DSM 14977, genome GCF_000183745.1 (Deinococcota); 3 of 8 orthologous groups of one pathway present.

- UbiE, Ubiquinone/menaquinone biosynthesis C-methylase UbiE/MenG (COG2226): OCEPR_RS00735 (WP_013456788.1, 289 aa), OCEPR_RS01490 (WP_013456935.1, 234 aa), OCEPR_RS06040 (WP_013457827.1, 202 aa), OCEPR_RS08035 (WP_013458215.1, 182 aa), OCEPR_RS09355 (WP_013458475.1, 265 aa), OCEPR_RS12375 (WP_148229300.1, 464 aa)
- BioF, 7-keto-8-aminopelargonate synthetase (COG0156; EC 2.3.1.47): OCEPR_RS09140 (WP_013458434.1, 395 aa)
- BirA2, Biotin-protein ligase (COG0340; EC 6.3.4.15): OCEPR_RS10865 (WP_041554248.1, 304 aa)
Not found in this genome: CypX (COG2124), BioW (COG1424), BioA (COG0161), BioD (COG0132), BioB (COG0502)

Pathway or system: Biotin biosynthesis.
